A KEGG organism pathway
Organism: Paraburkholderia dioscoreae (Prokaryotes > Bacteria > Betaproteobacteria > Paraburkholderia)
Projected from a reference pathway through KEGG orthologs, so not all of it need apply to this organism.

Reaction sequence 1
(1) D-Glucose 1-phosphate => dTDP-glucose. dTTP + D-Glucose 1-phosphate <=> Diphosphate + dTDP-glucose (R02328, EC 2.7.7.24). Catalysed by glucose-1-phosphate thymidylyltransferase: rmlA (PDMSB3_0754), rmlA (PDMSB3_0786).
(2) dTDP-glucose => dTDP-4-oxo-6-deoxy-D-glucose. dTDP-glucose <=> dTDP-4-oxo-6-deoxy-D-glucose + H2O (R06513, EC 4.2.1.46). Catalysed by dTDP-glucose 4,6-dehydratase: rmlB (PDMSB3_0753), rmlB (PDMSB3_0785).
(3) dTDP-4-oxo-6-deoxy-D-glucose <=> dTDP-4-dehydro-beta-L-rhamnose (R06514, EC 5.1.3.13). Catalysed by dTDP-4-dehydrorhamnose 3,5-epimerase: rmlC (PDMSB3_0755), rmlC (PDMSB3_1345.1), rmlC (PDMSB3_1498).
(4) dTDP-4-dehydro-beta-L-rhamnose => dTDP-L-rhamnose. dTDP-L-rhamnose + NADP+ <=> dTDP-4-dehydro-beta-L-rhamnose + NADPH + H+ (R02777, EC 1.1.1.133). Catalysed by dTDP-4-dehydrorhamnose reductase: rmlD (PDMSB3_0756), PDMSB3_1378.

Further reactions
- dTDP-6-deoxy-beta-L-talose <=> dTDP-L-rhamnose (R10279, EC 5.1.3.25). Catalysed by dTDP-L-rhamnose 4-epimerase: PDMSB3_0791.

Compounds on the reference map, across all species
D-Glucose 1-phosphate; dTDP-4-dehydro-beta-L-rhamnose; dTDP-glucose; dTDP-6-deoxy-beta-L-talose; dTDP-L-rhamnose; dTDP-4-amino-4,6-dideoxy-D-glucose; dTDP-D-glucuronate; dTDP-3,4-dioxo-2,6-dideoxy-D-glucose; dTDP-D-fucose; dTDP-4-dimethylamino-4,6-dideoxy-5-C-methyl-D-allose; dTDP-4-oxo-5-C-methyl-L-rhamnose; dTDP-4-amino-4,6-dideoxy-5-C-methyl-D-allose; dTDP-4-oxo-6-deoxy-D-glucose; dTDP-3-oxo-6-deoxy-D-glucose; dTDP-3-oxo-4,6-dideoxy-D-glucose; dTDP-3-amino-3,4,6-trideoxy-D-glucose; dTDP-D-desosamine; dTDP-6-deoxy-D-allose; dTDP-3-methyl-4-oxo-2,6-dideoxy-L-allose; dTDP-L-mycarose; Maltol; dTDP-L-megosamine; dTDP-L-olivose; dTDP-L-oleandrose; dTDP-4-oxo-2,6-dideoxy-D-glucose; dTDP-3-amino-3,6-dideoxy-D-glucose; dTDP-4-oxo-6-deoxy-D-allose; dTDP-4-oxo-2,6-dideoxy-L-mannose; dTDP-4-oxo-2,6-dideoxy-D-allose; dTDP-D-mycaminose; dTDP-3-amino-2,3,6-trideoxy-4-keto-D-glucose; dTDP-5-dimethyl-L-lyxose; dTDP-3-oxo-2,6-dideoxy-D-glucose; dTDP-2,6-dideoxy-D-kanosamine; dTDP-D-angolosamine; dTDP-4-oxo-2,3,6-trideoxy-D-glucose; dTDP-4-amino-2,3,4,6-tetradeoxy-D-glucose; dTDP-D-forosamine; dTDP-3-methyl-4-oxo-2,6-dideoxy-D-glucose; dTDP-3-amino-3,6-dideoxy-alpha-D-galactopyranose; dTDP-3-dimethylamino-3,6-dideoxy-alpha-D-galactopyranose; dTDP-3-dehydro-6-deoxy-alpha-D-galactopyranose; dTDP-3-acetamido-3,6-dideoxy-alpha-D-galactopyranose; dTDP-alpha-D-fucofuranose; dTDP-3-O-methyl-4-oxo-2,6-dideoxy-L-mannose; dTDP-3-N,N-dimethylamino-2,3,6-trideoxy-4-keto-D-glucose; dTDP-3-N,N-dimethylamino-4-oxo-2,3,6-trideoxy-L-allose; dTDP-4-hydroxyamino-4,6-dideoxy-alpha-D-glucose; dTDP-4-deoxy-4-thio-alpha-D-digitoxose; dTDP-3-O-methyl-beta-L-rhamnose; dTDP-4-oxo-alpha-D-xylose; dTDP-4-oxo-2-deoxy-alpha-D-pentos-2-ene; dTDP-4-oxo-2-deoxy-beta-L-xylose; dTDP-4-amino-2,4-dideoxy-beta-L-xylose; dTDP-4-methylamino-2,4-dideoxy-beta-L-xylose; dTDP-4-ethylamino-3-O-methyl-2,4-dideoxy-L-threo-pentopyranose; dTDP-3-methyl-4-oxo-alpha-D-ribopyranose; dTDP-madurosamine

This pathway is Polyketide sugar unit biosynthesis - Paraburkholderia dioscoreae.
KEGG pathway pdio00523
Class: Metabolism > Metabolism of terpenoids and polyketides

Modules complete in this genome
- dTDP-L-Rha biosynthesis, Glc-1P => dTDP-L-Rha (M00793)

Related pathways
- Novobiocin biosynthesis; Amino sugar and nucleotide sugar metabolism; Streptomycin biosynthesis
